Coenzyme metabolism > NAD/NADP biosynthesis > de-novo pathway
Phyllostachys edulis, MapMan bin assignment (PLAZA 5.0)

Identifier: 7.9.1
Parent bin: Coenzyme metabolism > NAD/NADP biosynthesis
Child terms with annotated genes: Coenzyme metabolism > NAD/NADP biosynthesis > de-novo pathway > aspartate oxidase (1); Coenzyme metabolism > NAD/NADP biosynthesis > de-novo pathway > quinolinate synthase (2); Coenzyme metabolism > NAD/NADP biosynthesis > de-novo pathway > quinolinate phosphoribosyl transferase (3)

Coenzyme metabolism > NAD/NADP biosynthesis > de-novo pathway > aspartate oxidase (1):
PH02Gene14373

Coenzyme metabolism > NAD/NADP biosynthesis > de-novo pathway > quinolinate synthase (2):
- PH02Gene25646
- PH02Gene49440

Coenzyme metabolism > NAD/NADP biosynthesis > de-novo pathway > quinolinate phosphoribosyl transferase (3):
PH02Gene37027, PH02Gene31531, PH02Gene30300
